redox > glutaredoxins;redox > thioredoxin
Chlamydomonas reinhardtii, MapMan bin assignment (MapMan 3, JGI v5.5)

Parent bin: redox > glutaredoxins;redox

Genes assigned to this bin (1):
- CHLRE_04g232602v5 (uncharacterized protein)
